AGORA2 Paeniclostridium sordellii W2946: Alanine and aspartate metabolism
Organism: Paeniclostridium sordellii W2946
6 reactions and 13 genes.
Reactions are grouped by the subsystem they have in other AGORA2 strains.

1. Alanine Racemase, EC 5.1.1.1
   L-alanine <-> D-alanine  (cytoplasm)
   Genes: Paeniclostridium_sordellii_W2946__.RAST.CDS.553 or Paeniclostridium_sordellii_W2946__.RAST.CDS.3377
   Rhea 20252; KEGG R00401; MetaNetX MNXR95693

2. D-alanine--D-alanine ligase (EC 6.3.2.4)
   2 D-alanine + ATP -> ADP + D-Alanyl-D-alanine + proton + hydrogenphosphate  (cytoplasm)
   MetaNetX MNXR614

3. asparagine synthetase, EC 6.3.1.1
   L-aspartate + ATP + Ammonium -> AMP + L-asparagine + proton + Diphosphate  (cytoplasm)
   Genes: Paeniclostridium_sordellii_W2946__.RAST.CDS.2404
   MetaNetX MNXR81756

4. L-Asparagine Amidohydrolase / Cyanoamino Acid Metabolism / Nitrogen Metabolism Ec:3.5.1.1 Ec:3.5.1.38
   L-asparagine + Water -> L-aspartate + Ammonium  (cytoplasm)
   Genes: Paeniclostridium_sordellii_W2946__.RAST.CDS.3048
   MetaNetX MNXR81754

5. L-aspartase, EC 4.3.1.1
   L-aspartate -> Fumarate + Ammonium  (cytoplasm)
   Rhea 16604; KEGG R00490; MetaNetX MNXR96099

6. Aspartate Transaminase, EC 2.6.1.1
   2-Oxoglutarate + L-aspartate <-> L-glutamate + Oxaloacetate  (cytoplasm)
   Genes: Paeniclostridium_sordellii_W2946__.RAST.CDS.107 or Paeniclostridium_sordellii_W2946__.RAST.CDS.286 or Paeniclostridium_sordellii_W2946__.RAST.CDS.3451 or Paeniclostridium_sordellii_W2946__.RAST.CDS.2371 or Paeniclostridium_sordellii_W2946__.RAST.CDS.2595 or Paeniclostridium_sordellii_W2946__.RAST.CDS.2765 or Paeniclostridium_sordellii_W2946__.RAST.CDS.591 or Paeniclostridium_sordellii_W2946__.RAST.CDS.2219 or Paeniclostridium_sordellii_W2946__.RAST.CDS.1973
   Rhea 21827; KEGG R00355; MetaNetX MNXR96079

Genes: Paeniclostridium_sordellii_W2946__.RAST.CDS.553, Paeniclostridium_sordellii_W2946__.RAST.CDS.3377, Paeniclostridium_sordellii_W2946__.RAST.CDS.2404, Paeniclostridium_sordellii_W2946__.RAST.CDS.107, Paeniclostridium_sordellii_W2946__.RAST.CDS.286, Paeniclostridium_sordellii_W2946__.RAST.CDS.3451, Paeniclostridium_sordellii_W2946__.RAST.CDS.2371, Paeniclostridium_sordellii_W2946__.RAST.CDS.2595, Paeniclostridium_sordellii_W2946__.RAST.CDS.2765, Paeniclostridium_sordellii_W2946__.RAST.CDS.591, Paeniclostridium_sordellii_W2946__.RAST.CDS.2219, Paeniclostridium_sordellii_W2946__.RAST.CDS.1973, Paeniclostridium_sordellii_W2946__.RAST.CDS.3048